Myo-inositol degradation into D-glucuronate in Herpetotheres cachinnans

Class: Polyol metabolism. Proteins placed by automatic annotation (unreviewed entries).

Sub-pathway: D-glucuronate from myo-inositol
Step 1 of 1: inositol oxygenase (EC 1.13.99.1). Genes: Miox (HERCAC_R12719, A0A7L0GUW1)
  myo-inositol + O2 = D-glucuronate + H2O + H(+) [RHEA:23696]
